# Lipid metabolism > glycerolipid metabolism > phosphatidylglycerol biosynthesis > phosphatidylglycerophosphate phosphatase (PTPMT)

Organism: Cucumis sativus
Source: MapMan bin assignment (MapMan store resource 536)

Genes assigned to this bin (2):
- csav3_2g001720
- csav3_3g002520

Identifier: 5.2.7.4
Parent bin: Lipid metabolism > glycerolipid metabolism > phosphatidylglycerol biosynthesis
